A KEGG organism pathway
Organism: Sphingomonas morindae (Prokaryotes > Bacteria > Alphaproteobacteria > Sphingomonas)
Projected from a reference pathway through KEGG orthologs, so not all of it need apply to this organism.
Only part of this genome's gene assignments is listed here.

Reactions
* Penicillin => Penicilloic acid. Penicillin + H2O <=> Penicilloic acid (R06363, EC 3.5.2.6). Catalysed by beta-lactamase class A: bla (LHA26_01360).

This pathway is Penicillin and cephalosporin biosynthesis - Sphingomonas morindae.
KEGG pathway smor00311
Class: Metabolism > Biosynthesis of other secondary metabolites
